Pathway: Vitamin B6 metabolism - Schleiferilactobacillus harbinensis
KEGG pathway lhb00750
Organism: Schleiferilactobacillus harbinensis (Prokaryotes > Bacteria > Bacilli > Schleiferilactobacillus)
Genes are placed on KEGG's reference pathway by orthology. The organism may not use every step.
Class: Metabolism > Metabolism of cofactors and vitamins

## Reactions
- Pyridoxine <=> Pyridoxal. Pyridoxine + NADP+ <=> Pyridoxal + NADPH + H+ (R01708, EC 1.1.1.65). Catalysed by pyridoxine 4-dehydrogenase: D1010_02650.
- Pyridoxal => Pyridoxal phosphate. ATP + Pyridoxal <=> ADP + Pyridoxal phosphate (R00174, EC 2.7.1.35). Catalysed by pyridoxine kinase: D1010_16420.
- Pyridoxine => Pyridoxine phosphate. ATP + Pyridoxine <=> ADP + Pyridoxine phosphate (R01909, EC 2.7.1.35). Catalysed by pyridoxine kinase: D1010_16420.
- Pyridoxamine => Pyridoxamine phosphate. ATP + Pyridoxamine <=> ADP + Pyridoxamine phosphate (R02493, EC 2.7.1.35). Catalysed by pyridoxine kinase: D1010_16420.
